Dilated cardiomyopathy - Panthera leo (lion)
KEGG pathway plez05414
Organism: Panthera leo (lion) (Eukaryotes > Animals > Mammals > Carnivora)
Projected from a reference pathway through KEGG orthologs, so not all of it need apply to this organism.
Class: Human Diseases > Cardiovascular disease

[Interactions and regulation (reference wiring, genes placed by orthology)]
  LAMA1/LAMA2 binds DAG1.
  DAG1 binds DAG1.
  DAG1 binds the complex of SGCD + SGCG/SGCZ + SGCB + SGCA/SGCE.
  122222684 [IGH] activates ADRB1.
  ADRB1 activates GNAS/122215360 [GNAS].
  GNAS/122215360 [GNAS] activates ADCY1 group (ADCY1, ADCY2, ADCY3, ADCY4, ADCY5, ADCY6, ADCY7, ADCY8, ADCY9).
  ADCY1 group activates 3',5'-Cyclic AMP.
  3',5'-Cyclic AMP activates PRKACA/PRKACB.
  PRKACA/PRKACB activates CACNA1C group (CACNA1C, CACNA1D, CACNA1S, CACNB1, CACNB2, CACNA2D1, CACNA2D2, CACNA2D3, CACNA2D4, CACNG1, CACNG2, CACNG3, CACNG4, CACNG5, CACNG6, CACNG7, CACNG8) and RYR2 by phosphorylation.
  PRKACA/PRKACB inhibits PLN by phosphorylation.
  PLN inhibits ATP2A2/ATP2A3/ATP2A1.
  The complex of ITGA1 group (ITGA1, ITGA2, ITGA2B, ITGA3, ITGA4, ITGA5, ITGA6, ITGA7, ITGA8, ITGA9, ITGA10, ITGA11, ITGAV) + ITGB1 group (ITGB1, ITGB4, ITGB5, ITGB6, ITGB7, ITGB8, 122205880 [ITGB3], 122212794 [ITGB3], 122212796 [ITGB3]) binds ACTG1/ACTB.
  SSPN binds the complex of SGCD + SGCG/SGCZ + SGCB + SGCA/SGCE.
  CAV3 binds NOS1.
  NOS1 binds the complex of SNTA1/SNTB2/SNTB1 + DTNA.
  TNNC1 binds TNNI3 and TNNT2.
  TNNT2 binds TNNI3 and TPM1 group (TPM1, TPM2, TPM3, TPM4).
  TNNI3 binds ACTC1.
  ACTC1 binds TPM1 group and MYH6/122222355 [MYH6_7].
  MYH6/122222355 [MYH6_7] binds MYL3 and MYL2.
  MYBPC3 binds MYH6/122222355 [MYH6_7].

[Genes]
  TNF (122219685): tumor necrosis factor superfamily, member 2 [K03156]
  ADRB1 (122202285): adrenergic receptor beta-1 [K04141]
  PRKACA (122214051): protein kinase A [K04345; EC 2.7.11.11]
  PRKACB (122227724): protein kinase A [K04345; EC 2.7.11.11]
  GNAS (122215356): guanine nucleotide-binding protein G(s) subunit alpha [K04632]
  122215360: guanine nucleotide-binding protein G(s) subunit alpha [K04632]
  CACNA1C (122224071): voltage-dependent calcium channel L type alpha-1C [K04850]
  CACNA1D (122213106): voltage-dependent calcium channel L type alpha-1D [K04851]
  CACNA1S (122212066): voltage-dependent calcium channel L type alpha-1S [K04857]
  CACNA2D1 (122206911): voltage-dependent calcium channel alpha-2/delta-1 [K04858]
  CACNA2D2 (122214389): voltage-dependent calcium channel alpha-2/delta-2 [K04859]
  CACNA2D3 (122214467): voltage-dependent calcium channel alpha-2/delta-3 [K04860]
  CACNA2D4 (122224077): voltage-dependent calcium channel alpha-2/delta-4 [K04861]
  CACNB1 (122207020): voltage-dependent calcium channel beta-1 [K04862]
  CACNB2 (122223918): voltage-dependent calcium channel beta-2 [K04863]
  CACNG1 (122206739): voltage-dependent calcium channel gamma-1 [K04866]
  CACNG2 (122225079): voltage-dependent calcium channel gamma-2 [K04867]
  CACNG3 (122210310): voltage-dependent calcium channel gamma-3 [K04868]
  CACNG4 (122206738): voltage-dependent calcium channel gamma-4 [K04869]
  CACNG5 (122206559): voltage-dependent calcium channel gamma-5 [K04870]
  CACNG6 (122208837): voltage-dependent calcium channel gamma-6 [K04871]
  CACNG7 (122208631): voltage-dependent calcium channel gamma-7 [K04872]
  CACNG8 (122208582): voltage-dependent calcium channel gamma-8 [K04873]
  RYR2 (122201785): ryanodine receptor 2 [K04962]
  IGF1 (122225002): insulin-like growth factor 1 [K05459]
  LAMA1 (122204045): laminin, alpha 1/2 [K05637]
  LAMA2 (122220374): laminin, alpha 1/2 [K05637]
  ACTG1 (122206094): (RefSeq) actin, cytoplasmic 2 [K05692]
  ACTB (122209443): (RefSeq) actin, cytoplasmic 1 [K05692]
  ITGB1 (122224037): integrin beta 1 [K05719]
  SLC8A2 (122208506): solute carrier family 8 (sodium/calcium exchanger) [K05849]
  SLC8A1 (122216384): solute carrier family 8 (sodium/calcium exchanger) [K05849]
  SLC8A3 (122222882): solute carrier family 8 (sodium/calcium exchanger) [K05849]
  PLN (122220332): phospholamban [K05852]
  ATP2A2 (122203752): P-type Ca2+ transporter type 2A [K05853; EC 7.2.2.10]
  ATP2A3 (122206066): P-type Ca2+ transporter type 2A [K05853; EC 7.2.2.10]
  ATP2A1 (122209407): P-type Ca2+ transporter type 2A [K05853; EC 7.2.2.10]
  TNNC1 (122213387): (RefSeq) troponin C, slow skeletal and cardiac muscles [K05865]
  DAG1 (122214346): dystroglycan 1 [K06265]
  ITGA2B (122206566): integrin alpha 2B [K06476]
  ITGA1 (122226645): integrin alpha 1 [K06480]
  ITGA2 (122226642): integrin alpha 2 [K06481]
  ITGA3 (122206352): integrin alpha 3 [K06482]
  ITGA4 (122226327): integrin alpha 4 [K06483]
  ITGA5 (122224640): integrin alpha 5 [K06484]
  ITGA6 (122226247): integrin alpha 6 [K06485]
  ITGAV (122226366): integrin alpha V [K06487]
  122205880: integrin beta-3-like [K06493]
  122212794: integrin beta-3 [K06493]
  122212796: integrin beta-3-like [K06493]
  ITGB4 (122206393): integrin beta 4 [K06525]
  ITGA7 (122224653): integrin alpha 7 [K06583]
  ITGA8 (122223900): integrin alpha 8 [K06584]
  ITGA9 (122198614): integrin alpha 9 [K06585]
  ITGA10 (122227355): integrin alpha 10 [K06586]
  ITGA11 (122221870): integrin alpha 11 [K06587]
  ITGB5 (122229678): integrin beta 5 [K06588]
  ITGB6 (122226169): integrin beta 6 [K06589]
  ITGB7 (122224607): integrin beta 7 [K06590]
  ITGB8 (122208594): integrin beta 8 [K06591]
  122222684: immunoglobulin heavy chain [K06856]
  DES (122226673): (RefSeq) desmin [K07610]
  ADCY1 (122205274): adenylate cyclase 1 [K08041; EC 4.6.1.1]
  ADCY2 (122228354): adenylate cyclase 2 [K08042; EC 4.6.1.1]
  ADCY3 (122216552): adenylate cyclase 3 [K08043; EC 4.6.1.1]
  ADCY4 (122222398): adenylate cyclase 4 [K08044; EC 4.6.1.1]
  ADCY5 (122198936): adenylate cyclase 5 [K08045; EC 4.6.1.1]
  ADCY6 (122224489): adenylate cyclase 6 [K08046; EC 4.6.1.1]
  ADCY7 (122207782): adenylate cyclase 7 [K08047; EC 4.6.1.1]
  ADCY8 (122210738): adenylate cyclase 8 [K08048; EC 4.6.1.1]
  ADCY9 (122210318): adenylate cyclase 9 [K08049; EC 4.6.1.1]
  TPM3 (122211900): (RefSeq) tropomyosin alpha-3 chain isoform X1 [K09290]
  AGT (122201886): angiotensinogen [K09821]
  MYL2 (122203454): (RefSeq) myosin regulatory light chain 2, ventricular/cardiac muscle isoform [K10351]
  TPM1 (122221951): (RefSeq) tropomyosin alpha-1 chain isoform X1 [K10373]
  TPM2 (122204982): (RefSeq) tropomyosin beta chain isoform X1 [K10374]
  TPM4 (122214106): (RefSeq) tropomyosin alpha-4 chain isoform X1 [K10375]
  TNNI3 (122208075): (RefSeq) troponin I, cardiac muscle [K12044]
  TNNT2 (122212019): (RefSeq) troponin T, cardiac muscle isoform X1 [K12045]
  ACTC1 (122222219): (RefSeq) actin, alpha cardiac muscle 1 [K12314]
  SGCD (122225621): delta-sarcoglycan [K12563]
  SGCG (122214865): gamma-sarcoglycan [K12564]
  SGCA (122206750): alpha-sarcoglycan [K12565]
  SGCB (122218241): beta-sarcoglycan [K12566]
  TTN (122226306): (RefSeq) LOW QUALITY PROTEIN: titin [K12567; EC 2.7.11.1]
  MYBPC3 (122199248): myosin-binding protein C, cardiac-type [K12568]
  LMNA (122211607): (RefSeq) lamin isoform X1 [K12641]
  MYL3 (122213377): (RefSeq) myosin light chain 3 [K12749]
  CAV3 (122213418): caveolin 3 [K12959]
  NOS1 (122203491): nitric-oxide synthase, brain [K13240; EC 1.14.13.39]
  TGFB1 (122207606): transforming growth factor beta-1 [K13375]
  TGFB2 (122211883): transforming growth factor beta-2 [K13376]
  TGFB3 (122222962): transforming growth factor beta-3 [K13377]
  122222355: myosin-7 isoform X1 [K17751]
  MYH6 (122222357): (RefSeq) myosin-6 [K17751]
  SSPN (122224363): sarcospan [K22194]
  SNTA1 (122215657): alpha-syntrophin [K24063]
  SNTB2 (122207791): beta-syntrophin [K24064]
  SNTB1 (122211181): beta-syntrophin [K24064]
  DTNA (122203200): dystrobrevin alpha [K26998]
  SGCE (122207797): epsilon-sarcoglycan [K27061]
  SGCZ (122216859): zeta-sarcoglycan [K27062]
